RNA degradation - Agelaius tricolor (tricolored blackbird)
KEGG pathway atrc03018
Organism: Agelaius tricolor (tricolored blackbird) (Eukaryotes > Animals > Birds > Passeriformes)
Projected from a reference pathway through KEGG orthologs, so not all of it need apply to this organism.
Only part of this genome's gene assignments is listed here.
Class: Genetic Information Processing > Folding, sorting and degradation

[Interactions and regulation (reference wiring, genes placed by orthology)]
PAN2 binds PAN3.
PABPC1/PABPC1L/PABPC4 binds TOB2 group (TOB2, BTG1, BTG4, BTG2, TOB1, 139596033 [TOB]).
PABPC1/PABPC1L/PABPC4 activates PAN3 by binding.
PABPC1/PABPC1L/PABPC4 activates CNOT7/CNOT8.

[Genes]
PFKM (139586054): 6-phosphofructokinase 1 [K00850; EC 2.7.1.11]
PFKP (139590840): 6-phosphofructokinase 1 [K00850; EC 2.7.1.11]
PFKL (139594822): 6-phosphofructokinase 1 [K00850; EC 2.7.1.11]
PNPT1 (139599272): polyribonucleotide nucleotidyltransferase [K00962; EC 2.7.7.8]
PNLDC1 (139594216): poly(A)-specific ribonuclease [K01148; EC 3.1.13.4]
PARN (139598187): poly(A)-specific ribonuclease [K01148; EC 3.1.13.4]
ENO2 (139592832): enolase 1/2/3 [K01689; EC 4.2.1.11]
ENO1 (139600624): enolase 1/2/3 [K01689; EC 4.2.1.11]
TENT4B (139596262): non-canonical poly(A) RNA polymerase PAPD5/7 [K03514; EC 2.7.7.19]
TENT4A (139603665): non-canonical poly(A) RNA polymerase PAPD5/7 [K03514; EC 2.7.7.19]
EXOSC9 (139602563): exosome complex component RRP45 [K03678]
EXOSC2 (139603347): exosome complex component RRP4 [K03679]
HSPA9 (139597551): molecular chaperone DnaK [K04043]
HSPD1 (139593556): chaperonin GroEL [K04077; EC 5.6.1.7]
EXOSC1 (139599200): exosome complex component CSL4 [K07573]
CNOT4 (139588160): CCR4-NOT transcription complex subunit 4 [K10643; EC 2.3.2.27]
EXOSC4 (139585458): exosome complex component RRP41 [K11600]
PAN2 (139586359): PAB-dependent poly(A)-specific ribonuclease subunit 2 [K12571; EC 3.1.13.4]
PAN3 (139593268): PAB-dependent poly(A)-specific ribonuclease subunit 3 [K12572]
CNOT3 (139586594): CCR4-NOT transcription complex subunit 3 [K12580]
CNOT7 (139592423): CCR4-NOT transcription complex subunit 7/8 [K12581]
CNOT8 (139597763): CCR4-NOT transcription complex subunit 7/8 [K12581]
DCPS (139601091): m7GpppX diphosphatase [K12584; EC 3.6.1.59]
DIS3 (139591875): exosome complex exonuclease DIS3/RRP44 [K12585; EC 3.1.13.-]
EXOSC8 (139600318): exosome complex component RRP43 [K12586]
EXOSC6 (139596362): exosome complex component MTR3 [K12587]
EXOSC7 (139591221): exosome complex component RRP42 [K12589]
EXOSC5 (139604115): exosome complex component RRP46 [K12590]
EXOSC10 (139600607): exosome complex exonuclease RRP6 [K12591; EC 3.1.13.-]
C1D (139589040): exosome complex protein LRP1 [K12592]
MPHOSPH6 (139596445): M-phase phosphoprotein 6, animal type [K12593]
ZCCHC7 (139604094): protein AIR1/2 [K12597]
MTREX (139589205): ATP-dependent RNA helicase DOB1 [K12598; EC 5.6.2.6]
SKIC2 (139586858): antiviral helicase SKI2 [K12599; EC 5.6.2.6]
SKIC3 (139600433): superkiller protein 3 [K12600]
SKIC8 (139596947): WD repeat-containing protein 61 [K12602]
CNOT6L (139591978): CCR4-NOT transcription complex subunit 6 [K12603; EC 3.1.13.4]
CNOT6 (139597704): CCR4-NOT transcription complex subunit 6 [K12603; EC 3.1.13.4]
CNOT1 (139596347): CCR4-NOT transcription complex subunit 1 [K12604]
CNOT2 (139588282): CCR4-NOT transcription complex subunit 2 [K12605]
CNOT9 (139593794): CCR4-NOT transcription complex subunit 9 [K12606]
CNOT10 (139591154): CCR4-NOT transcription complex subunit 10 [K12607]
DCP1B (139587712): mRNA-decapping enzyme 1B [K12611; EC 3.-.-.-]
DCP2 (139605110): mRNA-decapping enzyme subunit 2 [K12613; EC 3.6.1.62]
DDX6 (139600866): ATP-dependent RNA helicase DDX6/DHH1 [K12614; EC 5.6.2.7]
EDC3 (139596992): enhancer of mRNA-decapping protein 3 [K12615]
EDC4 (139596383): enhancer of mRNA-decapping protein 4 [K12616]
PATL1 (139590535): DNA topoisomerase 2-associated protein PAT1 [K12617]
XRN1 (139594927): 5'-3' exoribonuclease 1 [K12618; EC 3.1.13.-]
XRN2 (139604212): 5'-3' exoribonuclease 2 [K12619; EC 3.1.13.-]
LSM1 (139603765): U6 snRNA-associated Sm-like protein LSm1 [K12620]
LSM2 (139586847): U6 snRNA-associated Sm-like protein LSm2 [K12621]
LSM3 (139595866): U6 snRNA-associated Sm-like protein LSm3 [K12622]
LSM4 (139602195): U6 snRNA-associated Sm-like protein LSm4 [K12623]
LSM5 (139588784): U6 snRNA-associated Sm-like protein LSm5 [K12624]
LSM6 (139592094): U6 snRNA-associated Sm-like protein LSm6 [K12625]
LSM7 (139602332): U6 snRNA-associated Sm-like protein LSm7 [K12626]
LSM8 (139588400): U6 snRNA-associated Sm-like protein LSm8 [K12627]
PABPC1 (139587309): polyadenylate-binding protein [K13126]
PABPC1L (139599531): polyadenylate-binding protein [K13126]
PABPC4 (139602821): polyadenylate-binding protein [K13126]
DHX36 (139595168): ATP-dependent RNA helicase DHX36 [K14442; EC 5.6.2.6]
TOB2 (139588067): protein Tob/BTG [K14443]
BTG1 (139588213): protein Tob/BTG [K14443]
139596033: protein Tob/BTG [K14443]
BTG4 (139600950): protein Tob/BTG [K14443]
BTG2 (139601278): protein Tob/BTG [K14443]
TOB1 (139602765): protein Tob/BTG [K14443]
DIS3L (139596716): DIS3-like exonuclease 1 [K18681; EC 3.1.13.-]
